Oxidative phosphorylation - Paenibacillus algicola
KEGG pathway palo00190
Organism: Paenibacillus algicola (Prokaryotes > Bacteria > Bacilli > Paenibacillus)
Derived from the reference map by orthology, which does not show that the pathway is active here.
Class: Metabolism > Energy metabolism

[Reactions]
Succinate + Quinone => Fumarate + Hydroquinone. Quinone + Succinate <=> Hydroquinone + Fumarate (R02164, EC 1.3.5.1). Catalysed by succinate dehydrogenase flavoprotein subunit: E6C60_3429; succinate dehydrogenase iron-sulfur subunit: E6C60_3428; succinate dehydrogenase cytochrome b subunit: E6C60_3430.

[Other genes on the map]
E6C60_0655: FAD-dependent pyridine nucleotide-disulfide oxidoreductase [K03885; EC 1.6.5.9]
E6C60_3447: FAD-dependent pyridine nucleotide-disulfide oxidoreductase [K03885; EC 1.6.5.9]
E6C60_3454: FAD-dependent pyridine nucleotide-disulfide oxidoreductase [K03885; EC 1.6.5.9]
E6C60_1870: Tat pathway signal sequence domain protein [K03886; EC 7.1.1.8]
E6C60_1871: cytochrome b6 [K03887; EC 7.1.1.8]
E6C60_1872: cytochrome C [K03888; EC 7.1.1.8]
E6C60_0584: CtaB [K02257; EC 2.5.1.141]
E6C60_0539: cytochrome C oxidase subunit IV [K02277; EC 7.1.1.9]
E6C60_0538: Cytochrome-c oxidase [K02276; EC 7.1.1.9]
E6C60_0537: cytochrome c oxidase, subunit I [K02274; EC 7.1.1.9]
E6C60_0536: cytochrome c oxidase, subunit II [K02275; EC 7.1.1.9]
E6C60_3465: heme A synthase [K02259; EC 1.17.99.9]
E6C60_2149: cytochrome aa3 quinol oxidase, subunit IV [K02829; EC 7.1.1.5]
E6C60_2150: cytochrome aa3 quinol oxidase, subunit III [K02828; EC 7.1.1.5]
E6C60_2151: cytochrome aa3 quinol oxidase, subunit I [K02827; EC 7.1.1.5]
E6C60_2152: quinol oxidase AA3, subunit II [K02826; EC 7.1.1.5]
E6C60_3559: cytochrome bd ubiquinol oxidase subunit I [K00425; EC 7.1.1.7]
E6C60_3558: cytochrome bd-type ubiquinol oxidase subunit II [K00426; EC 7.1.1.7]
E6C60_3903: ATP synthase F1, alpha subunit [K02111; EC 7.1.2.2, 7.2.2.1]
E6C60_3901: ATP synthase F1 subunit beta [K02112; EC 7.1.2.2, 7.2.2.1]
E6C60_3902: ATP synthase F1, gamma subunit [K02115]
E6C60_3904: ATP synthase F1, delta subunit [K02113]
E6C60_3900: ATP synthase F1, epsilon subunit [K02114]
E6C60_3907: ATP synthase F0, A subunit [K02108]
E6C60_3905: ATP synthase F0 subunit B [K02109]
E6C60_3906: ATP synthase F0 subunit C [K02110]
E6C60_2320: Inorganic diphosphatase [K15986; EC 3.6.1.1]
E6C60_0141: HAD-superfamily hydrolase, subfamily IA, variant 3 [K06019; EC 3.6.1.1]
E6C60_2186: polyphosphate kinase [K00937; EC 2.7.4.1]

[Modules complete in this genome]
Cytochrome bc1 complex respiratory unit (M00151)
Cytochrome c oxidase, prokaryotes (M00155)
Cytochrome aa3-600 menaquinol oxidase (M00416)
F-type ATPase, prokaryotes and chloroplasts (M00157)
